One subsystem of EMBL GEMs Ventosimonas gracilis CV58, a genome-scale metabolic model of Ventosimonas gracilis CV58: 3 reactions and 1 gene.
The model file names no subsystems; reactions are grouped by the subsystem or pathway that their identifiers have in BiGG, VMH, KEGG or MetaCyc, so a group may be only a fragment of its pathway.

reaction | equation | compartment | EC | gene rule | PMID
Dehydrogluconokinase | ATP + 2 H+ + 2-Dehydro-D-gluconate => ADP + 6-Phospho-2-dehydro-D-gluconate | cytosol | 2.7.1.13 | - | -
Phosphogluconate 2 dehydrogenase | NADPH + 6-Phospho-2-dehydro-D-gluconate <=> 6-Phospho-D-gluconate + 2 H+ + NADP+ | cytosol | 1.1.1.43 | WP_068392669.1 | -
GADktpp | FAD [cytosol] + D-Gluconate [periplasm] <=> FADH2 [cytosol] + 2-Dehydro-D-gluconate [periplasm] | several | 1.1.99.3 | - | -

Subsystem: Glycolysis